# Sobic.003G286700 targets

Organism: Sorghum bicolor
Source: PlantRegMap
Method: promoter scan with the factor's binding motif, no further support

Genes with the motif in their promoter (286):
Sobic.005G191350, Sobic.001G354100, Sobic.009G149100, Sobic.010G041600, Sobic.001G327100, Sobic.002G296100, Sobic.004G026700, Sobic.K010000, Sobic.002G124700, Sobic.010G158900, Sobic.001G481201, Sobic.010G170000, Sobic.002G386400, Sobic.002G100300, Sobic.001G100300, Sobic.009G105200, Sobic.001G516901, Sobic.005G058700, Sobic.005G010500, Sobic.005G104001, Sobic.008G119000, Sobic.003G348500, Sobic.009G163900, Sobic.007G052700, Sobic.005G144450,
Sobic.006G021100, Sobic.009G151700, Sobic.003G155100, Sobic.010G104300, Sobic.003G353200, Sobic.002G115050, Sobic.002G431100, Sobic.006G202150, Sobic.004G068300, Sobic.005G082200, Sobic.004G236600, Sobic.004G231850, Sobic.004G247650, Sobic.002G375900, Sobic.004G223700, Sobic.001G325500, Sobic.K003400, Sobic.003G119100, Sobic.010G231900, Sobic.002G226200, Sobic.003G069400, Sobic.005G158700, Sobic.K044505, Sobic.004G021900, Sobic.002G289350,
Sobic.010G087700, Sobic.002G305000, Sobic.008G088812, Sobic.001G425500, Sobic.006G087250, Sobic.005G090100, Sobic.009G217300, Sobic.008G181200, Sobic.004G239700, Sobic.001G050000, Sobic.003G408300, Sobic.003G025600, Sobic.K001301, Sobic.010G114800, Sobic.010G247300, Sobic.006G047400, Sobic.001G026950, Sobic.007G139800, Sobic.010G037701, Sobic.003G056900, Sobic.003G227200, Sobic.003G364700, Sobic.007G069700, Sobic.005G226500, Sobic.009G122400,
Sobic.003G327100, Sobic.008G080200, Sobic.008G088851, Sobic.003G400800, Sobic.010G087800, Sobic.005G069166, Sobic.004G346700, Sobic.007G199800, Sobic.001G173700, Sobic.003G006100, Sobic.003G435500, Sobic.002G056600, Sobic.010G122533, Sobic.002G118300, Sobic.002G386900, Sobic.003G059100, Sobic.002G172700, Sobic.004G082151, Sobic.005G052250, Sobic.010G050400, Sobic.001G058000, Sobic.004G021800, Sobic.004G076900, Sobic.004G101800, Sobic.010G131600,
Sobic.002G157400, Sobic.001G326400, Sobic.010G091250, Sobic.004G314000, Sobic.003G357800, Sobic.002G230100, Sobic.005G043400, Sobic.007G225700, Sobic.002G301100, Sobic.002G408300, Sobic.004G000700, Sobic.002G012800, Sobic.004G075250, Sobic.004G276800, Sobic.009G004950, Sobic.007G018200, Sobic.001G427900, Sobic.001G513950, Sobic.002G052000, Sobic.006G264300, Sobic.008G011300, Sobic.010G195800, Sobic.006G112200, Sobic.004G207000, Sobic.004G120300,
Sobic.010G262400, Sobic.010G193000, Sobic.002G277800, Sobic.004G270750, Sobic.003G398900, Sobic.004G161701, Sobic.007G034550, Sobic.004G191300, Sobic.007G016300, Sobic.003G385201, Sobic.002G150301, Sobic.003G092800, Sobic.004G140800, Sobic.004G298100, Sobic.004G202200, Sobic.004G090500, Sobic.010G098000, Sobic.006G097900, Sobic.010G052900, Sobic.001G172100, Sobic.005G005500, Sobic.007G014800, Sobic.002G171600, Sobic.003G011800, Sobic.007G017400,
Sobic.007G068200, Sobic.003G389800, Sobic.005G108501, Sobic.009G154300, Sobic.001G158700, Sobic.010G109300, Sobic.010G056000, Sobic.001G183200, Sobic.006G170700, Sobic.002G047800, Sobic.005G090800, Sobic.002G351700, Sobic.009G036200, Sobic.010G267651, Sobic.007G044201, Sobic.002G384100, Sobic.007G064400, Sobic.007G029300, Sobic.002G427100, Sobic.009G241100, Sobic.001G455466, Sobic.005G004400, Sobic.009G084800, Sobic.001G425600, Sobic.005G229400,
Sobic.001G084100, Sobic.002G164600, Sobic.009G084000, Sobic.001G361600, Sobic.001G506900, Sobic.006G118100, Sobic.008G055000, Sobic.010G011500, Sobic.004G060600, Sobic.001G261476, Sobic.004G210800, Sobic.005G054401, Sobic.004G020200, Sobic.009G082050, Sobic.007G056700, Sobic.001G350200, Sobic.002G213100, Sobic.001G074300, Sobic.008G016600, Sobic.003G101000, Sobic.001G035100, Sobic.005G083932, Sobic.001G312100, Sobic.002G379100, Sobic.001G015000,
Sobic.001G385500, Sobic.K044417, Sobic.001G236300, Sobic.003G192701, Sobic.010G230200, Sobic.008G106800, Sobic.009G058100, Sobic.003G321101, Sobic.008G166550, Sobic.010G087600, Sobic.010G220900, Sobic.006G124800, Sobic.005G151100, Sobic.001G210900, Sobic.005G092500, Sobic.003G051000, Sobic.005G231600, Sobic.004G187100, Sobic.001G410000, Sobic.009G047600, Sobic.010G127200, Sobic.008G043500, Sobic.004G336000, Sobic.002G290100, Sobic.003G116100,
Sobic.006G076700, Sobic.003G404800, Sobic.001G405800, Sobic.010G183032, Sobic.008G189800, Sobic.003G244900, Sobic.004G021100, Sobic.001G327000, Sobic.004G055901, Sobic.002G051900, Sobic.004G090600, Sobic.001G025500, Sobic.009G065400, Sobic.008G027200, Sobic.010G192200, Sobic.002G224700, Sobic.007G216300, Sobic.004G235300, Sobic.010G128700, Sobic.001G284400, Sobic.003G182300, Sobic.002G018100, Sobic.002G367000, Sobic.001G462300, Sobic.003G354232,
Sobic.009G063450, Sobic.010G219400, Sobic.008G078800, Sobic.001G334200, Sobic.008G080000, Sobic.004G232300, Sobic.010G220100, Sobic.005G037400, Sobic.007G119900, Sobic.002G294900, Sobic.009G045400, Sobic.010G087500, Sobic.006G093600, Sobic.001G084000, Sobic.003G253800, Sobic.005G154700, Sobic.004G310600, Sobic.003G137500, Sobic.001G138700, Sobic.010G057633, Sobic.005G191600, Sobic.004G207100, Sobic.003G421600, Sobic.001G040200, Sobic.001G245650,
Sobic.004G262550, Sobic.003G233900, Sobic.004G207300, Sobic.001G110000, Sobic.010G178500, Sobic.008G056100, Sobic.001G353900, Sobic.005G100900, Sobic.004G092000, Sobic.K002400, Sobic.010G100600
